One subsystem of EMBL GEMs Hydrogenobacter thermophilus TK 6, a genome-scale metabolic model of Hydrogenobacter thermophilus TK 6: 42 reactions and 28 genes.
The model file names no subsystems; reactions are grouped by the subsystem or pathway that their identifiers have in BiGG, VMH, KEGG or MetaCyc, so a group may be only a fragment of its pathway.

- H2O + 2-Hydroxyhepta-2-4-dienedioate -> 2,4-Dihydroxyhept-2-enedioate in the cytosol. 2hh24dd hydratase, no gene assigned.
- 2,4-Dihydroxyhept-2-enedioate -> Pyruvate + Succinic semialdehyde in the cytosol. 2,4-dihydroxyhept-2-ene-1,7-dioic acid aldolase (EC 4.1.2.52), no gene assigned.
- D-Ribulose 5-phosphate <-> D-Arabinose 5-phosphate in the cytosol. Arabinose-5-phosphate isomerase (EC 5.3.1.13), encoded by WP_012964240.1.
- N-Acetylneuraminate -> N-Acetyl-D-mannosamine + Pyruvate in the cytosol. N-Acetylneuraminate lyase (EC 4.1.3.3), no gene assigned.
- N-Acetyl-D-mannosamine + ATP -> N-Acetyl-D-mannosamine 6-phosphate + ADP + H+ in the cytosol. N-acetyl-D-mannosamine kinase (EC 2.7.1.60), no gene assigned.
- N-Acetyl-D-mannosamine 6-phosphate <-> N-Acetyl-D-glucosamine 6-phosphate in the cytosol. N-acetylmannosamine 6-phosphate epimerase (EC 5.1.3.9), no gene assigned.
- Butanal + H2O + NAD+ -> Butyrate (n-C4:0) + 2 H+ + NADH in the cytosol. Aldehyde dehydrogenase (butanal, NAD), encoded by WP_012963433.1.
- Butanal + H2O + Ferredoxin (oxidized form 4:2) <-> Butyrate (n-C4:0) + 3 H+ + Ferredoxin (reduced form 4:2) in the cytosol. Butyraldehyde:ferredoxin oxidoreductase, no gene assigned.
- 2-Oxobutanoate + CoA + Ferredoxin (oxidized form 4:2) <-> CO2 + H+ + Propanoyl-CoA + Ferredoxin (reduced form 4:2) in the cytosol. Pyruvate synthase, no gene assigned.
- 3-Methyl-2-oxobutanoate + CoA + Ferredoxin (oxidized form 4:2) <-> CO2 + H+ + Isobutyryl-CoA + Ferredoxin (reduced form 4:2) in the cytosol. 3-methyl-2-oxobutanoate dehydrogenase (ferredoxin), no gene assigned.
- Phosphate + Propanoyl-CoA -> CoA + Propanoyl phosphate in the cytosol. Phosphate acetyltransferase (EC 2.3.1.8), no gene assigned.
- ADP + Propanoyl phosphate <-> ATP + Propionate (n-C3:0) in the cytosol. Propionate kinase (EC 2.7.2.15), encoded by WP_012963271.1.
- D Arabinose <-> D-Ribulose in the cytosol. L-fucose isomerase (EC 5.3.1.3), encoded by WP_012962690.1.
- H2O + Cyclic diguanosine monophosphate -> H+ + 5-Phosphoguanylyl(3->5)guanosine in the cytosol. 3,5-cyclic-nucleotide phosphodiesterase, encoded by WP_012962686.1 or WP_012962701.1 or WP_012962704.1 or WP_012963019.1 or WP_012963566.1 or WP_012964083.1 or WP_012964132.1.
- H2O + Sucrose 6-phosphate -> D-Fructose + D-Glucose 6-phosphate in the cytosol. Beta-fructofuranosidase (EC 3.2.1.26), no gene assigned.
- ATP + D-Fructose -> ADP + D-Fructose 6-phosphate + H+ in the cytosol. Hexokinase (D-fructose:ATP) (EC 2.7.1.4), no gene assigned.
- D-Mannose 6-phosphate <-> D-Fructose 6-phosphate in the cytosol. Mannose-6-phosphate isomerase (EC 5.3.1.8), encoded by WP_012963968.1.
- D-Glucose 1-phosphate <-> D-Glucose 6-phosphate in the cytosol. Phosphoglucomutase (EC 5.4.2.5), encoded by WP_012962663.1 or WP_012963815.1.
- D-Glucose 6-phosphate + UDPglucose -> H+ + Alpha,alpha'-Trehalose 6-phosphate + UDP in the cytosol. Alpha,alpha-trehalose-phosphate synthase (UDP-forming) (EC 2.4.1.15), encoded by WP_012963403.1.
- H2O + Alpha,alpha'-Trehalose 6-phosphate -> D-Glucose 6-phosphate + D-Glucose in the cytosol. Trehalose-6-phosphate hydrolase (EC 3.2.1.93), no gene assigned.
- Glycerol 3-phosphate + NADP+ <-> Dihydroxyacetone phosphate + H+ + NADPH in the cytosol. Glycerol-3-phosphate dehydrogenase (NADP) (EC 1.1.1.94), encoded by WP_012963472.1.
- H+ + Hydroxypyruvate + NADH -> (R)-Glycerate + NAD+ in the cytosol. Hydroxypyruvate reductase (NADH) (EC 1.1.1.81), encoded by WP_012964490.1.
- H2O + L-Lactaldehyde + NAD+ -> 2 H+ + L-Lactate + NADH in the cytosol. Lactaldehyde dehydrogenase (EC 1.2.1.22), encoded by WP_012963433.1.
- H+ + L-Lactaldehyde + NADH <-> (S)-Propane-1,2-diol + NAD+ in the cytosol. Lacaldehyde reductase (S-propane-1,2-diol forming) (EC 1.1.1.77), encoded by WP_012962958.1.
- 2-Methylcitrate -> Cis-2-Methylaconitate + H2O in the cytosol. 2-methylcitrate dehydratase (EC 4.2.1.79), no gene assigned.
- Cis-2-Methylaconitate + H2O <-> Methylisocitrate in the cytosol. 2-methylisocitrate dehydratase (EC 4.2.1.99), encoded by WP_012963396.1.
- 2-Phosphoglycolate + H2O -> Glycolate + Phosphate in the cytosol. Phosphoglycolate phosphatase (EC 3.1.3.18), encoded by WP_012963417.1 or WP_012963708.1.
- Glycolate + Menaquinone 8 -> Glyoxylate + Menaquinol 8 in the cytosol. Glycolate oxidase, encoded by WP_012963604.1 and WP_012963713.1.
- D-Mannose 1-phosphate <-> D-Mannose 6-phosphate in the cytosol. Phosphomannomutase (EC 5.4.2.8), encoded by WP_012962663.1.
- Alpha-D-Ribose 1-phosphate <-> Alpha-D-Ribose 5-phosphate in the cytosol. Phosphopentomutase (EC 5.4.2, 5.4.2.2, 5.4.2.7), encoded by WP_012962663.1.
- 2-Deoxy-D-ribose 1-phosphate <-> 2-Deoxy-D-ribose 5-phosphate in the cytosol. Phosphopentomutase 2 (deoxyribose) (EC 5.4.2.7), no gene assigned.
- 2-Deoxy-D-ribose 5-phosphate -> Acetaldehyde + Glyceraldehyde 3-phosphate in the cytosol. Deoxyribose-phosphate aldolase (EC 4.1.2.4), encoded by WP_012963452.1.
- Acetaldehyde + H2O + NAD+ -> Acetate + 2 H+ + NADH in the cytosol. Aldehyde dehydrogenase (acetaldehyde, NAD) (EC 1.2.1.5), encoded by WP_012963433.1.
- UDPglucose <-> UDPgalactose in the cytosol. UDPglucose 4-epimerase (EC 5.1.3.2), encoded by WP_012963152.1 or WP_012964168.1 or WP_012964200.1.
- Maltose + Maltotriose -> D-Glucose + Maltotetraose in the cytosol. Amylomaltase (maltotriose) (EC 2.4.1.25), encoded by WP_012962925.1.
- Maltose + Maltotetraose -> D-Glucose + Maltopentaose in the cytosol. Amylomaltase (maltotetraose) (EC 2.4.1.25), encoded by WP_012962925.1.
- Maltose + Maltopentaose -> D-Glucose + Maltohexaose in the cytosol. Amylomaltase (maltopentaose) (EC 2.4.1.25), encoded by WP_012962925.1.
- Maltose + Maltohexaose -> D-Glucose + Maltoheptaose in the cytosol. Amylomaltase (maltohexaose) (EC 2.4.1.25), encoded by WP_012962925.1.
- Maltoheptaose + Phosphate <-> D-Glucose 1-phosphate + Maltohexaose in the cytosol. Maltodextrin phosphorylase (maltoheptaose) (EC 2.4.1.1), no gene assigned.
- Maltopentaose + Phosphate <-> D-Glucose 1-phosphate + Maltotetraose in the cytosol. Maltodextrin phosphorylase (maltopentaose) (EC 2.4.1.1), no gene assigned.
- Maltohexaose + Phosphate <-> D-Glucose 1-phosphate + Maltopentaose in the cytosol. Maltodextrin phosphorylase (maltohexaose) (EC 2.4.1.1), no gene assigned.
- H2O + Maltotetraose -> D-Glucose + Maltotriose in the cytosol. Maltodextrin glucosidase (maltotetraose), no gene assigned.

Subsystem: Alternate Carbon Metabolism